MapMan bin: Protein translocation > chloroplast > outer envelope TOC translocation system > regulatory factor (Toc12)
Species: Populus trichocarpa
Database: MapMan bin assignment (PLAZA 5.0)
Identifier: 23.1.2.5
Parent bin: Protein translocation > chloroplast > outer envelope TOC translocation system

Genes assigned to this bin (2):
- LOC18094246 (chaperone protein dnaJ 8, chloroplastic)
- LOC7478308 (chaperone protein dnaJ 8, chloroplastic)
